Glycosphingolipid biosynthesis - lacto and neolacto series - Microplitis demolitor
KEGG pathway mdl00601
Organism: Microplitis demolitor (Eukaryotes > Animals > Insects > Hymenoptera)
The steps and any description are KEGG's general ones. This genome's genes are matched to them by orthology.
Class: Metabolism > Glycan biosynthesis and metabolism

## Reactions
* Lc3Cer => Lc4Cer. UDP-D-galactose + Lc3Cer <=> UDP + Lc4Cer (R06006, EC 2.4.1.86). Catalysed by beta-1,3-galactosyltransferase 1: 103576367.
* Lc4Cer => IV2Fuc-Lc4Cer. GDP-L-fucose + Lc4Cer <=> GDP + IV2Fuc-Lc4Cer (R06156, EC 2.4.1.69). Catalysed by galactoside 2-L-fucosyltransferase 1/2: 103570941.
* (Gal)3 (Glc)1 (GlcNAc)1 (Cer)1 => Type IB glycolipid. GDP-L-fucose + G00038 <=> GDP + Type IB glycolipid (R06170, EC 2.4.1.69). Catalysed by galactoside 2-L-fucosyltransferase 1/2: 103570941.
* nLc6Cer => VI2Fuc-nLc6. GDP-L-fucose + nLc6Cer <=> GDP + VI2Fuc-nLc6 (R06035, EC 2.4.1.69). Catalysed by galactoside 2-L-fucosyltransferase 1/2: 103570941.
* IV3Gala-nLc4-Cer => Type II B antigen. GDP-L-fucose + IV3Gala-nLc4-Cer <=> GDP + Type II B antigen (R06027, EC 2.4.1.-). Catalysed by galactoside 2-L-fucosyltransferase 1/2: 103570941.
* Paragloboside => IV2Fuc-nLc4Cer. GDP-L-fucose + Paragloboside <=> GDP + IV2Fuc-nLc4Cer (R06024, EC 2.4.1.69). Catalysed by galactoside 2-L-fucosyltransferase 1/2: 103570941.
* Paragloboside => IV4Gala-nLc4-Cer. UDP-D-galactose + Paragloboside <=> UDP + IV4Gala-nLc4-Cer (R11375, EC 2.4.1.228). Catalysed by lactosylceramide 4-alpha-galactosyltransferase: 103571850, 103573985.
* Gal-TypeIIA glycolipid => Type IIIH glycolipid. GDP-L-fucose + Gal-TypeIIA glycolipid <=> GDP + Type IIIH glycolipid (R06031, EC 2.4.1.69). Catalysed by galactoside 2-L-fucosyltransferase 1/2: 103570941.
* (Gal)4 (GalNAc)1 (Glc)1 (GlcNAc)2 (LFuc)1 (Cer)1 => (Gal)4 (GalNAc)1 (Glc)1 (GlcNAc)2 (LFuc)2 (Cer)1. GDP-L-fucose + G00073 <=> GDP + G00074 (R06041, EC 2.4.1.69). Catalysed by galactoside 2-L-fucosyltransferase 1/2: 103570941.
* GDP-L-fucose + iso-nLc8Cer <=> GDP + Monofucosyllactoisooctaosylceramide (R06085, EC 2.4.1.69). Catalysed by galactoside 2-L-fucosyltransferase 1/2: 103570941.
* GDP-L-fucose + Monofucosyllactoisooctaosylceramide <=> GDP + G00079 (R06086, EC 2.4.1.69). Catalysed by galactoside 2-L-fucosyltransferase 1/2: 103570941.
* GDP-L-fucose + iso-nLc8Cer <=> GDP + Monofucosyllactoisooctaosylceramide (R06089, EC 2.4.1.69). Catalysed by galactoside 2-L-fucosyltransferase 1/2: 103570941.
* GDP-L-fucose + Monofucosyllactoisooctaosylceramide <=> GDP + G00079 (R06090, EC 2.4.1.69). Catalysed by galactoside 2-L-fucosyltransferase 1/2: 103570941.
